EMBL GEMs Anaplasma phagocytophilum str HZ: Inorganic Ion Transport and Metabolism
Organism: Anaplasma phagocytophilum str HZ
28 reactions and 10 genes.
The model file names no subsystems; reactions are grouped by the subsystem or pathway that their identifiers have in BiGG, VMH, KEGG or MetaCyc, so a group may be only a fragment of its pathway.

1. Calcium / sodium antiporter (1:1)
   Calcium [cytosol] + Sodium [periplasm] <-> Sodium [cytosol] + Calcium [periplasm]

2. Chloride transport out via proton antiport (2:1) (periplasm)
   H+ [cytosol] + 2 Chloride [periplasm] -> 2 Chloride [cytosol] + H+ [periplasm]

3. Copper transport in via permease (no H+)
   Cu2+ [periplasm] -> Cu2+ [cytosol]

4. Iron (II) transport via ABC system (periplasm)
   ATP [cytosol] + H2O [cytosol] + Fe2+ [periplasm] -> ADP [cytosol] + Fe2+ [cytosol] + H+ [cytosol] + Phosphate [cytosol]
   Genes: WP_011450797.1

5. Iron (III) transport via ABC system (periplasm to cytoplasm), EC 3.6.3.30
   ATP [cytosol] + H2O [cytosol] + Fe3+ [periplasm] -> ADP [cytosol] + Fe3+ [cytosol] + H+ [cytosol] + Phosphate [cytosol]
   Genes: WP_011451062.1 and WP_020848740.1 and WP_044104307.1

6. Fe-enterobactin transport via ABC system (periplasm), EC 3.6.3.34
   ATP [cytosol] + H2O [cytosol] + Fe-enterobactin [periplasm] -> ADP [cytosol] + Fe-enterobactin [cytosol] + H+ [cytosol] + Phosphate [cytosol]

7. Fe-enterobactin reduction (Fe(III)-unloading)
   FADH2 + 2 Fe-enterobactin -> 2 Enterochelin + FAD + 2 Fe2+ + 2 H+  (cytosol)

8. Glycosyl transferase
   Enterochelin + UDPglucose -> H+ + UDP + Enterobactin monoglycosylated  (cytosol)

9. Glycosyl transferase
   UDPglucose + Enterobactin monoglycosylated -> H+ + UDP + Salmochelin-S4  (cytosol)

10. Enterochelin transport (secretion periplasm)
   Enterochelin [periplasm] + H+ [periplasm] -> H+ [cytosol] + Enterochelin [extracellular space]

11. Potassium transport out via proton antiport (periplasm)
   Potassium [cytosol] + H+ [periplasm] -> H+ [cytosol] + Potassium [periplasm]
   Genes: WP_011451326.1 or WP_020848779.1

12. Magnesium (Mg+2) transport in/out via proton antiport (periplasm)
   2 H+ [cytosol] + Magnesium [periplasm] <-> Magnesium [cytosol] + 2 H+ [periplasm]

13. Manganese (Mn+2) transport out via proton antiport (periplasm)
   Mn2+ [cytosol] + H+ [periplasm] -> H+ [cytosol] + Mn2+ [periplasm]
   Genes: WP_044108167.1

14. Sodium transport out via proton antiport (cytoplasm to periplasm)
   Sodium [cytosol] + H+ [periplasm] -> H+ [cytosol] + Sodium [periplasm]
   Genes: WP_020848779.1

15. Ammonia reversible transport (periplasm)
   Ammonium [periplasm] <-> Ammonium [cytosol]
   Genes: none (spontaneous)

16. Nickle (Ni+2) transport out via proton antiport (periplasm)
   Nickel [cytosol] + H+ [periplasm] -> H+ [cytosol] + Nickel [periplasm]
   Genes: WP_044108167.1

17. Nitrate transport in via nitrite antiport (periplasm)
   Nitrite [cytosol] + Nitrate [periplasm] -> Nitrate [cytosol] + Nitrite [periplasm]

18. Phosphate reversible transport via symport (periplasm)
   H+ [periplasm] + Phosphate [periplasm] <-> H+ [cytosol] + Phosphate [cytosol]

19. Salmochelin S4 Fe III transport via ABC system periplasm
   ATP [cytosol] + H2O [cytosol] + Salmochelin-S4-Fe-III [periplasm] -> ADP [cytosol] + H+ [cytosol] + Phosphate [cytosol] + Salmochelin-S4-Fe-III [cytosol]

20. Salmochelin S4 Fe III reduction Fe III unloading
   FADH2 + 2 Salmochelin-S4-Fe-III -> FAD + 2 Fe2+ + 2 H+ + 2 Salmochelin-S4  (cytosol)

21. Salmochelin S4 transport secretion periplasm
   H+ [periplasm] + Salmochelin-S4 [periplasm] -> H+ [cytosol] + Salmochelin-S4 [extracellular space]

22. Sulfate transport via ABC system (periplasm), EC 3.6.3.25
   ATP [cytosol] + H2O [cytosol] + Sulfate [periplasm] -> ADP [cytosol] + H+ [cytosol] + Phosphate [cytosol] + Sulfate [cytosol]

23. Cadmium (Cd+2) transport out via proton antiport (periplasm)
   Cadmium [cytosol] + H+ [periplasm] -> H+ [cytosol] + Cadmium [periplasm]
   Genes: WP_044108167.1

24. Cadmium (+2) transport in via permease (no H+)
   Cadmium [periplasm] -> Cadmium [cytosol]

25. Cobalt (Co+2) transport out via proton antiport (periplasm)
   Co2+ [cytosol] + H+ [periplasm] -> H+ [cytosol] + Co2+ [periplasm]
   Genes: WP_044108167.1

26. Cobalt transport in via permease (no H+)
   Co2+ [periplasm] -> Co2+ [cytosol]

27. Zinc (Zn+2) transport out via proton antiport (periplasm)
   Zinc [cytosol] + H+ [periplasm] -> H+ [cytosol] + Zinc [periplasm]
   Genes: WP_044108167.1

28. Zinc (Zn+2) transport via ABC system (periplasm), EC 3.6.3.5
   ATP [cytosol] + H2O [cytosol] + Zinc [periplasm] -> ADP [cytosol] + H+ [cytosol] + Phosphate [cytosol] + Zinc [cytosol]
   Genes: WP_011450527.1 and WP_011451058.1 and WP_044104290.1

Genes: WP_044108167.1, WP_011450797.1, WP_011451062.1, WP_020848740.1, WP_044104307.1, WP_011451326.1, WP_020848779.1, WP_011450527.1, WP_011451058.1, WP_044104290.1